XMP biosynthesis via de novo pathway in Phaeocystidibacter luteus

Class: Purine metabolism. Proteins placed by automatic annotation (unreviewed entries).

Sub-pathway: XMP from IMP
Step 1 of 1: IMP dehydrogenase (EC 1.1.1.205). Genes: guaB (F8C67_00400, A0A6N6RIP8)
  IMP + NAD(+) + H2O = XMP + NADH + H(+) [RHEA:11708]
